Regulon: Peinf101Scf00347g03017 targets
Species: Petunia inflata
Database: PlantRegMap
Method: promoter scan with the factor's binding motif, no further support

Genes with the motif in their promoter (756):
Peinf101Scf01241g02014 Peinf101Scf01065g01079 Peinf101Scf01191g00002 Peinf101Scf03539g00037 Peinf101Scf00445g11017 Peinf101Scf00154g01022 Peinf101Scf00665g16025 Peinf101Scf00232g09033 Peinf101Scf00009g29006 Peinf101Scf00146g18042 Peinf101Scf00439g04009 Peinf101Scf01368g01014 Peinf101Scf00070t06001 Peinf101Scf01631g01036 Peinf101Scf00959g12001 Peinf101Scf00962g03025 Peinf101Scf00409g04017 Peinf101Scf01409g00021 Peinf101Scf02316g00012 Peinf101Scf00120g11012 Peinf101Scf00337g04027 Peinf101Scf00286g09021 Peinf101Scf04861g00011 Peinf101Scf00633g06020 Peinf101Scf02017g01042
Peinf101Scf08723g00006 Peinf101Scf01200g02007 Peinf101Scf00753g01017 Peinf101Scf00116g10001 Peinf101Scf00625g09014 Peinf101Scf01186g00025 Peinf101Scf01737g03033 Peinf101Scf04155g00013 Peinf101Scf03422g00030 Peinf101Scf00071g01015 Peinf101Scf02008g03001 Peinf101Scf00034g02007 Peinf101Scf00140g22016 Peinf101Scf01475g00017 Peinf101Scf00476g03011 Peinf101Scf00500g02031 Peinf101Scf00167g06017 Peinf101Scf00482g07003 Peinf101Scf00478g02002 Peinf101Scf00337g01010 Peinf101Scf01475g06013 Peinf101Scf00416g15008 Peinf101Ctg13594700g00001 Peinf101Scf02666g00001 Peinf101Scf00445t21001
Peinf101Scf02318g01045 Peinf101Scf01024g05017 Peinf101Scf00393g04008 Peinf101Scf01065g01006 Peinf101Scf00652g04005 Peinf101Scf03701g00019 Peinf101Scf04304g00020 Peinf101Scf00123g02010 Peinf101Scf00900g03017 Peinf101Scf00889g21033 Peinf101Scf00102g15009 Peinf101Scf01654g00015 Peinf101Scf00070g00013 Peinf101Scf10332g00003 Peinf101Scf00816g08011 Peinf101Scf00336g23037 Peinf101Scf02382g03013 Peinf101Scf05269g00029 Peinf101Scf01051g04003 Peinf101Scf00077g08013 Peinf101Scf01362g00003 Peinf101Scf01430g00010 Peinf101Scf00558g01008 Peinf101Scf00359g05016 Peinf101Scf01933g00018
Peinf101Scf00857g02030 Peinf101Scf00295g05008 Peinf101Scf00665g06023 Peinf101Scf01468g03004 Peinf101Scf01097g07008 Peinf101Scf01317g05032 Peinf101Scf00168g04017 Peinf101Scf00657g08018 Peinf101Scf01236g01007 Peinf101Scf02701g01017 Peinf101Scf02234g00021 Peinf101Scf01142g00018 Peinf101Scf01853t00001 Peinf101Scf00278g03018 Peinf101Scf00012g03002 Peinf101Scf00650g16024 Peinf101Scf01218g08013 Peinf101Scf00506g07005 Peinf101Scf00763g01004 Peinf101Scf00090g01012 Peinf101Scf00633g00018 Peinf101Scf00037g13021 Peinf101Scf00650g21008 Peinf101Scf05124g00006 Peinf101Scf02206g05017
Peinf101Scf02235g02004 Peinf101Scf00604g00010 Peinf101Scf03301g00017 Peinf101Scf02318g03044 Peinf101Scf00146g02001 Peinf101Scf00151g15031 Peinf101Scf01044g03027 Peinf101Scf01775g06029 Peinf101Scf01278g03017 Peinf101Scf01786g08034 Peinf101Scf02395g02052 Peinf101Scf00007g06011 Peinf101Scf02842g00006 Peinf101Scf00536g07027 Peinf101Scf00577g04007 Peinf101Scf01021g06012 Peinf101Scf08732g00006 Peinf101Scf01416g01003 Peinf101Scf02312g03020 Peinf101Scf02432g02017 Peinf101Scf00029g02020 Peinf101Scf06607g00018 Peinf101Scf00947g00007 Peinf101Scf02263g02014 Peinf101Scf00400g02002
Peinf101Scf03744g00028 Peinf101Scf02085g00006 Peinf101Scf01080g00013 Peinf101Scf00019g11001 Peinf101Scf01164g00005 Peinf101Scf02666g00014 Peinf101Scf01775g02041 Peinf101Scf00816g03020 Peinf101Scf00413g03007 Peinf101Scf00677g07005 Peinf101Scf01775g01012 Peinf101Scf01142g09011 Peinf101Scf01338g00010 Peinf101Scf00974g20007 Peinf101Ctg13463328g00001 Peinf101Scf01633g11047 Peinf101Scf00692g12009 Peinf101Scf00206g04012 Peinf101Scf00437g12002 Peinf101Scf00257g00009 Peinf101Scf02137g00048 Peinf101Scf02707t01002 Peinf101Scf00249g10006 Peinf101Scf06960g00009 Peinf101Scf00653g06004
Peinf101Scf00784g02013 Peinf101Scf00347g12002 Peinf101Scf01006g00015 Peinf101Scf00755g01006 Peinf101Scf00936g03003 Peinf101Scf01520t00001 Peinf101Scf01452g02023 Peinf101Scf00175g11023 Peinf101Scf00471g04023 Peinf101Scf04354g00013 Peinf101Scf02792g00017 Peinf101Scf03794g00021 Peinf101Scf00962g03026 Peinf101Scf00827g00008 Peinf101Scf00229g14026 Peinf101Scf03078g00024 Peinf101Scf00930g07011 Peinf101Scf03074g00060 Peinf101Scf00049g02037 Peinf101Scf00427g11007 Peinf101Scf00049g03009 Peinf101Scf00936g05005 Peinf101Scf00546g06025 Peinf101Scf00714g04002 Peinf101Scf01035g06017
Peinf101Scf07321g00001 Peinf101Scf00473g01002 Peinf101Scf03171g00003 Peinf101Scf07426g00005 Peinf101Scf04102g00006 Peinf101Scf02272g00045 Peinf101Scf00974g20009 Peinf101Scf00805g01021 Peinf101Scf01933g05012 Peinf101Scf00830g00009 Peinf101Scf01533g02026 Peinf101Scf01759g00004 Peinf101Scf00471g00018 Peinf101Scf00665g23019 Peinf101Scf00792g02004 Peinf101Scf00672g01008 Peinf101Scf00276g09022 Peinf101Scf03456g00011 Peinf101Scf00191t47002 Peinf101Scf00763g01025 Peinf101Scf01734g03054 Peinf101Scf00450g01006 Peinf101Scf00055g19010 Peinf101Ctg13032345t00001 Peinf101Scf00137g02010
Peinf101Scf01234g10007 Peinf101Scf02382g09103 Peinf101Scf01402g05001 Peinf101Scf01633g11065 Peinf101Scf01556g11058 Peinf101Scf04259g00001 Peinf101Scf02017g01066 Peinf101Scf03043g00005 Peinf101Scf02215g00022 Peinf101Scf02160g04002 Peinf101Scf01187g14008 Peinf101Scf00944g02012 Peinf101Scf00784g02018 Peinf101Scf04682g00014 Peinf101Scf00421g05001 Peinf101Scf00276g13004 Peinf101Scf01794g16003 Peinf101Scf00236g13029 Peinf101Scf00298g02009 Peinf101Scf00408g00010 Peinf101Scf00222g04010 Peinf101Scf03459g00004 Peinf101Scf02382g06036 Peinf101Scf00169g07019 Peinf101Scf00855g00019
Peinf101Scf00969g07006 Peinf101Scf00146g10012 Peinf101Scf00444g16008 Peinf101Scf01502g02024 Peinf101Scf01568g05013 Peinf101Scf00295g07019 Peinf101Scf00876g13017 Peinf101Scf00406g02010 Peinf101Scf00409g03011 Peinf101Scf00888g06037 Peinf101Scf01057g03037 Peinf101Scf01889g10035 Peinf101Scf01738g07005 Peinf101Scf00459g03020 Peinf101Scf01889g16046 Peinf101Scf02365g00047 Peinf101Scf00985g00017 Peinf101Scf00007g09003 Peinf101Scf00100g34010 Peinf101Ctg13690441g00003 Peinf101Scf00363g04026 Peinf101Scf02365g00030 Peinf101Scf00346g16010 Peinf101Scf00931g04006 Peinf101Scf00336g05012
Peinf101Scf01717g00009 Peinf101Scf00068g00007 Peinf101Scf01833t00001 Peinf101Scf00336g08016 Peinf101Scf01142g08003 Peinf101Scf02621g01041 Peinf101Scf01858g02029 Peinf101Scf01234g06003 Peinf101Scf02382g02013 Peinf101Scf01278g03016 Peinf101Ctg13657917g00004 Peinf101Scf01234g01029 Peinf101Scf01633g04032 Peinf101Scf05157g00019 Peinf101Scf01174g03012 Peinf101Scf00506g15013 Peinf101Scf00338g08016 Peinf101Scf00782g14024 Peinf101Scf00586g01015 Peinf101Scf00736t16001 Peinf101Scf02706t03001 Peinf101Scf04304g00017 Peinf101Scf02480g00013 Peinf101Ctg13670843g00001 Peinf101Scf00516g00015
Peinf101Scf02292g05004 Peinf101Scf02204g00012 Peinf101Scf00088g06002 Peinf101Scf00416g23028 Peinf101Scf01985g03006 Peinf101Scf00655g06015 Peinf101Scf01889g06004 Peinf101Scf01734g06050 Peinf101Scf00713g09020 Peinf101Scf00361g09027 Peinf101Scf01063g15019 Peinf101Scf00176g05025 Peinf101Scf04439g00001 Peinf101Scf00835g10022 Peinf101Scf00359g08028 Peinf101Scf01889g13051 Peinf101Scf00650g16031 Peinf101Scf02587g01020 Peinf101Scf00294g01017 Peinf101Scf00336g22002 Peinf101Scf00777g02029 Peinf101Scf01347g02003 Peinf101Scf15691g00004 Peinf101Scf00877t02001 Peinf101Scf01234g09024
Peinf101Scf00734g01009 Peinf101Scf01631g01032 Peinf101Scf00038g01014 Peinf101Scf00373g21023 Peinf101Scf01633g07004 Peinf101Scf02160g01002 Peinf101Scf00620g03017 Peinf101Scf00441g08013 Peinf101Scf00873g00004 Peinf101Scf01164g10009 Peinf101Scf01985g03023 Peinf101Scf01278g08037 Peinf101Scf01724g03006 Peinf101Scf00330g00017 Peinf101Scf00256g04008 Peinf101Scf00076g07018 Peinf101Scf00373g14009 Peinf101Scf02160g05050 Peinf101Scf00102g09011 Peinf101Scf00070g10002 Peinf101Scf00258g23003 Peinf101Scf01174g07006 Peinf101Scf01222g01010 Peinf101Scf01969t04001 Peinf101Scf00172g13013
Peinf101Scf04176g00009 Peinf101Scf00255g03010 Peinf101Scf02633g02004 Peinf101Scf01363g00005 Peinf101Scf00172g04020 Peinf101Scf00887g05026 Peinf101Scf01960g00032 Peinf101Scf00606t10002 Peinf101Scf00056g07011 Peinf101Scf01468t09001 Peinf101Scf08693g00027 Peinf101Scf01109g04006 Peinf101Scf00652g12001 Peinf101Scf00120g07030 Peinf101Scf02850g00004 Peinf101Scf03806g00012 Peinf101Scf00630g04010 Peinf101Scf01676g02009 Peinf101Scf00086g06003 Peinf101Scf02974g02029 Peinf101Scf00966g00009 Peinf101Scf01832g00006 Peinf101Scf00625g11010 Peinf101Ctg13554698g00001 Peinf101Scf01495g00025
Peinf101Scf01482g12035 Peinf101Scf00019g10004 Peinf101Scf00131g16010 Peinf101Scf00068g00011 Peinf101Scf00191g22014 Peinf101Scf00962g20012 Peinf101Scf00809g05031 Peinf101Scf00471g18042 Peinf101Scf00122g04022 Peinf101Scf03459g00002 Peinf101Scf00872g15039 Peinf101Scf01945g03022 Peinf101Scf03700g00031 Peinf101Scf02115g00030 Peinf101Scf00680g04012 Peinf101Scf03307g00038 Peinf101Scf00237g04007 Peinf101Scf00487g17003 Peinf101Scf01482g03028 Peinf101Scf00665g03008 Peinf101Scf04151g00007 Peinf101Scf00277g08008 Peinf101Scf00690g00014 Peinf101Scf00832g09040 Peinf101Scf00301g06009
Peinf101Scf02154g01004 Peinf101Scf00395g05013 Peinf101Scf11275g00007 Peinf101Scf02440g00003 Peinf101Scf00394g11010 Peinf101Scf00178g04012 Peinf101Scf00055g10020 Peinf101Scf00815g06001 Peinf101Scf00665g06025 Peinf101Scf01182g01006 Peinf101Scf01633g03024 Peinf101Scf08351g00012 Peinf101Scf01652g00021 Peinf101Scf02326g03024 Peinf101Scf00947g05005 Peinf101Scf02545g00001 Peinf101Scf00763g01023 Peinf101Scf01117g04011 Peinf101Scf01044g05034 Peinf101Scf00241g02002 Peinf101Scf04218g02024 Peinf101Scf00208g02006 Peinf101Scf00261g09013 Peinf101Scf00765g02017 Peinf101Scf00559g16010
Peinf101Scf01208g04002 Peinf101Scf00714g05007 Peinf101Scf01050g00006 Peinf101Scf08146t00001 Peinf101Scf01889g16028 Peinf101Scf00301g05019 Peinf101Scf01294g03028 Peinf101Scf02892g00023 Peinf101Scf01031g04023 Peinf101Scf00816g02014 Peinf101Scf00231g06014 Peinf101Scf01533g05072 Peinf101Scf10409g00007 Peinf101Scf02138g02022 Peinf101Scf00698g02023 Peinf101Scf01767g01013 Peinf101Scf08365g00008 Peinf101Scf00248g01006 Peinf101Ctg13815623g00008 Peinf101Scf02706g02004 Peinf101Scf00571g26011 Peinf101Scf00650g24033 Peinf101Scf01853g02013 Peinf101Scf01368g06024 Peinf101Scf00962g14022
Peinf101Scf00506g14001 Peinf101Scf01670g02007 Peinf101Scf00487g16020 Peinf101Scf00835g07014 Peinf101Scf01519g03012 Peinf101Scf01032g01014 Peinf101Scf00945g00014 Peinf101Scf00423g17013 Peinf101Scf01862g04049 Peinf101Scf00883g17020 Peinf101Scf00465g03029 Peinf101Scf00055g00010 Peinf101Scf00842g02001 Peinf101Scf00102g15006 Peinf101Scf02217g00033 Peinf101Scf00743g08001 Peinf101Scf00614g06006 Peinf101Scf00193g20010 Peinf101Scf00586g09003 Peinf101Scf00434g11043 Peinf101Scf00317g04018 Peinf101Scf17242g00013 Peinf101Scf00094g11007 Peinf101Scf01889g07014 Peinf101Scf00009g02007
Peinf101Scf00439g09022 Peinf101Scf00838g04008 Peinf101Scf02115g00032 Peinf101Scf00755g05001 Peinf101Scf00362g01004 Peinf101Scf08235g00001 Peinf101Scf01458g00031 Peinf101Scf02040g00021 Peinf101Scf01853g07011 Peinf101Scf03123g00010 Peinf101Scf04403g03007 Peinf101Scf04117g00020 Peinf101Scf00571g08015 Peinf101Scf00364g09016 Peinf101Scf05013g00001 Peinf101Scf02534g01002 Peinf101Scf00345g11034 Peinf101Scf01345g00002 Peinf101Scf00345g06009 Peinf101Scf11103g00007 Peinf101Scf00428g04013 Peinf101Scf01046g04002 Peinf101Scf01192t03001 Peinf101Scf00962g21005 Peinf101Scf00392g01016
Peinf101Scf00032g13016 Peinf101Scf01889g17054 Peinf101Scf01326g04019 Peinf101Scf03369g00013 Peinf101Scf01393g06005 Peinf101Scf00889g02005 Peinf101Scf01961t00001 Peinf101Scf00039g15004 Peinf101Scf01402g03011 Peinf101Scf20661g00001 Peinf101Scf00717g04031 Peinf101Scf02446g00021 Peinf101Scf01468g09049 Peinf101Scf02148g00001 Peinf101Scf00350g00012 Peinf101Scf00337g07022 Peinf101Scf02093g03017 Peinf101Scf01666g04013 Peinf101Scf01794g14005 Peinf101Scf00093g00015 Peinf101Scf00364g11012 Peinf101Scf00606g04016 Peinf101Scf02279g04040 Peinf101Scf01799g01001 Peinf101Scf03891g00009
Peinf101Scf04030g00016 Peinf101Scf00416g00014 Peinf101Scf00540g04002 Peinf101Scf00985g03013 Peinf101Scf07050g00010 Peinf101Scf00445g11018 Peinf101Scf00056g19043 Peinf101Scf00772g02013 Peinf101Scf01192g05053 Peinf101Scf00835g00014 Peinf101Scf00295t04001 Peinf101Scf00840g00013 Peinf101Scf02715g00034 Peinf101Scf00337g06025 Peinf101Scf01291g00018 Peinf101Scf02395g01024 Peinf101Scf01077g08024 Peinf101Scf01336g01010 Peinf101Scf14941t00001 Peinf101Scf01254g03019 Peinf101Scf00713g13022 Peinf101Scf00655g16009 Peinf101Scf01850g03023 Peinf101Scf01075g04015 Peinf101Scf01075g00001
Peinf101Scf02138g02038 Peinf101Scf00056g16007 Peinf101Scf00418g09027 Peinf101Scf01077g20034 Peinf101Scf02682t00001 Peinf101Scf01933g04011 Peinf101Scf09753g00012 Peinf101Scf06266g00006 Peinf101Scf10361g00011 Peinf101Scf03945g00006 Peinf101Scf01755g00033 Peinf101Scf01175g03026 Peinf101Scf03210g00006 Peinf101Scf02593g00020 Peinf101Scf00092g03020 Peinf101Scf00255g04004 Peinf101Scf02008g04022 Peinf101Scf00536g11007 Peinf101Scf00445g11008 Peinf101Scf00013g06016 Peinf101Scf00689g01022 Peinf101Scf01836g09026 Peinf101Scf00321g02012 Peinf101Scf04523g00002 Peinf101Scf00793g08018
Peinf101Scf01200g09011 Peinf101Scf00088g05014 Peinf101Scf01858g00011 Peinf101Scf01533g03013 Peinf101Scf01997g03008 Peinf101Scf01903g00016 Peinf101Scf00223g02010 Peinf101Scf00208g01004 Peinf101Scf00335g13003 Peinf101Scf00049g04009 Peinf101Scf00692g16008 Peinf101Scf05020g00047 Peinf101Scf01035g06064 Peinf101Scf00276g06016 Peinf101Scf01271g00013 Peinf101Scf00631g06008 Peinf101Scf00404g00045 Peinf101Scf02062g00040 Peinf101Scf01065g01007 Peinf101Scf01294g06041 Peinf101Scf00969g07028 Peinf101Scf00962g09020 Peinf101Scf03765g00001 Peinf101Scf00793g13022 Peinf101Scf02312g01037
Peinf101Scf00661g03012 Peinf101Scf00512g02003 Peinf101Scf00911g05011 Peinf101Scf00872g10030 Peinf101Scf00791g10005 Peinf101Scf00085g07013 Peinf101Scf00107g00016 Peinf101Scf00137g07024 Peinf101Scf00985g03012 Peinf101Scf00442g00004 Peinf101Scf02095g01012 Peinf101Scf00435g05021 Peinf101Scf00001g28020 Peinf101Scf00796g03005 Peinf101Scf01626g05003 Peinf101Scf00528g03010 Peinf101Scf02641g00025 Peinf101Scf00633g05036 Peinf101Scf03438g00034 Peinf101Scf00882g01016 Peinf101Scf01166g06041 Peinf101Scf00468g01017 Peinf101Scf01368g00009 Peinf101Scf04466g01004 Peinf101Scf06510g00014
Peinf101Scf00525g02017 Peinf101Scf04968g00006 Peinf101Scf01741g00003 Peinf101Scf00426g05011 Peinf101Scf00614g11024 Peinf101Scf04373g00027 Peinf101Scf00650g20046 Peinf101Scf01668g00022 Peinf101Scf00567g01024 Peinf101Scf00052g06028 Peinf101Scf02137g00056 Peinf101Scf00782g17021 Peinf101Scf00835g10023 Peinf101Scf00962g03023 Peinf101Scf00823g07007 Peinf101Scf01271g05002 Peinf101Scf01142g10041 Peinf101Scf00249g12010 Peinf101Scf00122g00003 Peinf101Scf00405g19021 Peinf101Scf00087g11014 Peinf101Scf00151g14016 Peinf101Scf01262g01020 Peinf101Scf01154g04007 Peinf101Scf01064g00007
Peinf101Scf00243g00010 Peinf101Scf00149g00001 Peinf101Scf01380g08011 Peinf101Scf00824g06010 Peinf101Scf00774g07018 Peinf101Scf00809g00018 Peinf101Scf00022g05028 Peinf101Ctg13753231g00001 Peinf101Scf01078g00003 Peinf101Scf03855g00041 Peinf101Scf00111g00031 Peinf101Scf00545g05007 Peinf101Scf00986g00010 Peinf101Ctg13558266g00004 Peinf101Scf00661g02038 Peinf101Scf01487g02001 Peinf101Scf00244g17003 Peinf101Scf00633g07029 Peinf101Scf00694g10004 Peinf101Scf00152g11013 Peinf101Scf01565g00004 Peinf101Scf00179g02011 Peinf101Scf03264g00008 Peinf101Ctg13671265g00001 Peinf101Scf00230g05002
Peinf101Scf00019g08008 Peinf101Scf00836g00003 Peinf101Scf00559g16001 Peinf101Scf00914g07042 Peinf101Scf00600g03008 Peinf101Scf00468g05013 Peinf101Scf00125g03016 Peinf101Scf00500g07001 Peinf101Scf01317g10013 Peinf101Scf06199g00017 Peinf101Scf00197g14002 Peinf101Scf03700g00032 Peinf101Scf00197g31002 Peinf101Scf02707g00029 Peinf101Scf00168g12024 Peinf101Scf07164g00008 Peinf101Scf00420g00001 Peinf101Scf05205g00009 Peinf101Scf04403g03076 Peinf101Scf00876g08006 Peinf101Scf02692g00010 Peinf101Scf00750g05013 Peinf101Scf02422g01011 Peinf101Scf00150g09001 Peinf101Scf00190g02001
Peinf101Ctg13760071g00004 Peinf101Scf00373g35001 Peinf101Scf02851g00013 Peinf101Scf00434g05027 Peinf101Scf00061g00022 Peinf101Scf01468g03048 Peinf101Scf01317g07021 Peinf101Scf02318g11062 Peinf101Scf00969g07030 Peinf101Scf00421g05029 Peinf101Scf00010g01006 Peinf101Scf00146g06041 Peinf101Scf01341g01041 Peinf101Scf00665g20034 Peinf101Scf00763g01021 Peinf101Scf03459g00003 Peinf101Scf02382g04010 Peinf101Scf00514t15001 Peinf101Scf00338g13008 Peinf101Scf00470g05028 Peinf101Scf00366g00003 Peinf101Scf00468g04019 Peinf101Scf01775g01031 Peinf101Scf00504g13011 Peinf101Scf01289g06019
Peinf101Scf00180g01010 Peinf101Scf00038g01004 Peinf101Scf02118g00008 Peinf101Scf00191g17014 Peinf101Scf00181g02023 Peinf101Scf02872g01030 Peinf101Scf01348g03023 Peinf101Scf00475g15010 Peinf101Scf01889g17035 Peinf101Scf00199g10007 Peinf101Scf05147g00008 Peinf101Scf08947g00013 Peinf101Scf00925g15007 Peinf101Scf00480g05014 Peinf101Scf06265g00020 Peinf101Scf00793g07012 Peinf101Scf02160g05054 Peinf101Scf01770g00011 Peinf101Scf00295g04007 Peinf101Scf00309g00012 Peinf101Scf00590g21022 Peinf101Scf01292g04013 Peinf101Scf00665g00010 Peinf101Scf01203g14012 Peinf101Scf00102g11006
Peinf101Scf01737g02018 Peinf101Scf01142g01036 Peinf101Scf00985g04016 Peinf101Scf01254g10004 Peinf101Scf00889g21034 Peinf101Scf00736g13003 Peinf101Scf01063g06014 Peinf101Scf00957g02037 Peinf101Scf00947g10004 Peinf101Scf00632g01004 Peinf101Scf02792g00004 Peinf101Scf08574g00016 Peinf101Scf00699g01021 Peinf101Scf01106g00015 Peinf101Scf00889t11001 Peinf101Scf00459g01005 Peinf101Scf02318g03034 Peinf101Scf01272g00027 Peinf101Scf00055g14002 Peinf101Scf02091g01015 Peinf101Scf00551g01006 Peinf101Scf00471g01036 Peinf101Scf00019g02009 Peinf101Scf00578g05003 Peinf101Scf00866g01019
Peinf101Scf01533g01039 Peinf101Scf08521g00004 Peinf101Scf01208g06032 Peinf101Scf04680g00002 Peinf101Scf01375g01007 Peinf101Scf02681g00005
